A KEGG organism pathway
Organism: Serratia sarumanii (Prokaryotes > Bacteria > Enterobacteria > Serratia)
Projected from a reference pathway through KEGG orthologs, so not all of it need apply to this organism.
Only part of this genome's gene assignments is listed here.

Reactions:
UDP-N-acetyl-alpha-D-glucosamine => UDP-N-acetyl-3-(1-carboxyvinyl)-D-glucosamine. Phosphoenolpyruvate + UDP-N-acetyl-alpha-D-glucosamine <=> UDP-N-acetyl-3-(1-carboxyvinyl)-D-glucosamine + Orthophosphate (R00660, EC 2.5.1.7). Catalysed by UDP-N-acetylglucosamine 1-carboxyvinyltransferase: murA (SSARUM_004220).
UDP-N-acetyl-3-(1-carboxyvinyl)-D-glucosamine => UDP-N-acetylmuramate. UDP-N-acetylmuramate + NAD+ <=> UDP-N-acetyl-3-(1-carboxyvinyl)-D-glucosamine + NADH + H+ (R03191, EC 1.3.1.98). Catalysed by UDP-N-acetylmuramate dehydrogenase: murB (SSARUM_000227).
UDP-N-acetylmuramate => UDP-N-acetylmuramoyl-L-alanine. ATP + UDP-N-acetylmuramate + L-Alanine <=> ADP + Orthophosphate + UDP-N-acetylmuramoyl-L-alanine (R03193, EC 6.3.2.8). Catalysed by UDP-N-acetylmuramate--alanine ligase: murC (SSARUM_000691).
UDP-N-acetylmuramoyl-L-alanine => UDP-N-acetylmuramoyl-L-alanyl-D-glutamate. ATP + UDP-N-acetylmuramoyl-L-alanine + D-Glutamate <=> ADP + Orthophosphate + UDP-N-acetylmuramoyl-L-alanyl-D-glutamate (R02783, EC 6.3.2.9). Catalysed by UDP-N-acetylmuramoylalanine--D-glutamate ligase: murD (SSARUM_000688).
UDP-N-acetylmuramoyl-L-alanyl-gamma-D-glutamyl-L-lysine + D-Alanyl-D-alanine => UDPMurNAc(oyl-L-Ala-D-gamma-Glu-L-Lys-D-Ala-D-Ala). ATP + UDP-N-acetylmuramoyl-L-alanyl-gamma-D-glutamyl-L-lysine + D-Alanyl-D-alanine <=> ADP + Orthophosphate + UDPMurNAc(oyl-L-Ala-D-gamma-Glu-L-Lys-D-Ala-D-Ala) (R04573, EC 6.3.2.10). Catalysed by UDP-N-acetylmuramoyl-tripeptide--D-alanyl-D-alanine ligase: murF (SSARUM_000686).
UDPMurNAc(oyl-L-Ala-D-gamma-Glu-L-Lys-D-Ala-D-Ala) + di-trans,poly-cis-Undecaprenyl phosphate => MurAc(oyl-L-Ala-D-gamma-Glu-L-Lys-D-Ala-D-Ala)-diphospho-undecaprenol. UDPMurNAc(oyl-L-Ala-D-gamma-Glu-L-Lys-D-Ala-D-Ala) + di-trans,poly-cis-Undecaprenyl phosphate <=> UMP + MurAc(oyl-L-Ala-D-gamma-Glu-L-Lys-D-Ala-D-Ala)-diphospho-undecaprenol (R05629, EC 2.7.8.13). Catalysed by phospho-N-acetylmuramoyl-pentapeptide-transferase: mraY (SSARUM_000687).
MurAc(oyl-L-Ala-D-gamma-Glu-L-Lys-D-Ala-D-Ala)-diphospho-undecaprenol => Undecaprenyl-diphospho-N-acetylmuramoyl-(N-acetylglucosamine)-L-alanyl-gamma-D-glutamyl-L-lysyl-D-alanyl-D-alanine. MurAc(oyl-L-Ala-D-gamma-Glu-L-Lys-D-Ala-D-Ala)-diphospho-undecaprenol + UDP-N-acetyl-alpha-D-glucosamine <=> Undecaprenyl-diphospho-N-acetylmuramoyl-(N-acetylglucosamine)-L-alanyl-gamma-D-glutamyl-L-lysyl-D-alanyl-D-alanine + UDP (R05662, EC 2.4.1.227). Catalysed by UDP-N-acetylglucosamine--N-acetylmuramyl-(pentapeptide) pyrophosphoryl-undecaprenol N-acetylglucosamine transferase: murG (SSARUM_000690).
UDP-N-acetylmuramoyl-L-alanyl-D-glutamate => UDP-N-acetylmuramoyl-L-alanyl-gamma-D-glutamyl-meso-2,6-diaminopimelate. ATP + UDP-N-acetylmuramoyl-L-alanyl-D-glutamate + meso-2,6-Diaminoheptanedioate <=> ADP + Orthophosphate + UDP-N-acetylmuramoyl-L-alanyl-gamma-D-glutamyl-meso-2,6-diaminopimelate (R02788, EC 6.3.2.13). Catalysed by UDP-N-acetylmuramoyl-L-alanyl-D-glutamate--2,6-diaminopimelate ligase: murE (SSARUM_000685).
UDP-N-acetylmuramoyl-L-alanyl-gamma-D-glutamyl-meso-2,6-diaminopimelate + D-Alanyl-D-alanine => UDP-N-acetylmuramoyl-L-alanyl-D-glutamyl-6-carboxy-L-lysyl-D-alanyl-D-alanine. ATP + UDP-N-acetylmuramoyl-L-alanyl-gamma-D-glutamyl-meso-2,6-diaminopimelate + D-Alanyl-D-alanine <=> ADP + Orthophosphate + UDP-N-acetylmuramoyl-L-alanyl-D-glutamyl-6-carboxy-L-lysyl-D-alanyl-D-alanine (R04617, EC 6.3.2.10). Catalysed by UDP-N-acetylmuramoyl-tripeptide--D-alanyl-D-alanine ligase: murF.
UDP-N-acetylmuramoyl-L-alanyl-D-glutamyl-6-carboxy-L-lysyl-D-alanyl-D-alanine + di-trans,poly-cis-Undecaprenyl phosphate => Undecaprenyl-diphospho-N-acetylmuramoyl-L-alanyl-D-glutamyl-meso-2,6-diaminopimeloyl-D-alanyl-D-alanine. UDP-N-acetylmuramoyl-L-alanyl-D-glutamyl-6-carboxy-L-lysyl-D-alanyl-D-alanine + di-trans,poly-cis-Undecaprenyl phosphate <=> UMP + Undecaprenyl-diphospho-N-acetylmuramoyl-L-alanyl-D-glutamyl-meso-2,6-diaminopimeloyl-D-alanyl-D-alanine (R05630, EC 2.7.8.13). Catalysed by phospho-N-acetylmuramoyl-pentapeptide-transferase: mraY.
Undecaprenyl-diphospho-N-acetylmuramoyl-L-alanyl-D-glutamyl-meso-2,6-diaminopimeloyl-D-alanyl-D-alanine => Undecaprenyl-diphospho-N-acetylmuramoyl-(N-acetylglucosamine)-L-alanyl-D-glutamyl-meso-2,6-diaminopimeloyl-D-alanyl-D-alanine. Undecaprenyl-diphospho-N-acetylmuramoyl-L-alanyl-D-glutamyl-meso-2,6-diaminopimeloyl-D-alanyl-D-alanine + UDP-N-acetyl-alpha-D-glucosamine <=> Undecaprenyl-diphospho-N-acetylmuramoyl-(N-acetylglucosamine)-L-alanyl-D-glutamyl-meso-2,6-diaminopimeloyl-D-alanyl-D-alanine + UDP (R05032, EC 2.4.1.227). Catalysed by UDP-N-acetylglucosamine--N-acetylmuramyl-(pentapeptide) pyrophosphoryl-undecaprenol N-acetylglucosamine transferase: murG.
UDP-N-acetyl-3-(1-carboxyvinyl)-D-glucosamine => UDP-N-acetylmuramate. UDP-N-acetylmuramate + NADP+ <=> UDP-N-acetyl-3-(1-carboxyvinyl)-D-glucosamine + NADPH + H+ (R03192, EC 1.3.1.98). Catalysed by UDP-N-acetylmuramate dehydrogenase: murB.
D-Alanine <=> D-Alanyl-D-alanine. ATP + 2 D-Alanine <=> ADP + Orthophosphate + D-Alanyl-D-alanine (R01150, EC 6.3.2.4). Catalysed by D-alanine-D-alanine ligase: SSARUM_000692, ddlA (SSARUM_001289).
trans,trans-Farnesyl diphosphate => di-trans,poly-cis-Undecaprenyl diphosphate. trans,trans-Farnesyl diphosphate + 8 Isopentenyl diphosphate <=> di-trans,poly-cis-Undecaprenyl diphosphate + 8 Diphosphate (R06447, EC 2.5.1.31). Catalysed by undecaprenyl diphosphate synthase: ispU (SSARUM_003767).
di-trans,poly-cis-Undecaprenyl diphosphate => di-trans,poly-cis-Undecaprenyl phosphate. di-trans,poly-cis-Undecaprenyl diphosphate + H2O <=> di-trans,poly-cis-Undecaprenyl phosphate + Orthophosphate (R05627, EC 3.6.1.27). Catalysed by undecaprenyl-diphosphatase: bacA (SSARUM_004114); undecaprenyl-diphosphatase: ybjG (SSARUM_001586).

Other genes on the map:
SSARUM_000684: peptidoglycan glycosyltransferase FtsI [K03587; EC 3.4.16.4]
SSARUM_002292: penicillin-binding transpeptidase domain-containing protein [K03587; EC 3.4.16.4]
ftsW (SSARUM_000689): (GenBank) cell division protein FtsW [K03588; EC 2.4.99.28]
mtgA (SSARUM_004204): (GenBank) monofunctional biosynthetic peptidoglycan transglycosylase [K03814; EC 2.4.99.28]
mrcB (SSARUM_003980): (GenBank) bifunctional glycosyl transferase/transpeptidase [K05365; EC 2.4.99.28, 3.4.16.4]
mrcA (SSARUM_004472): (GenBank) peptidoglycan glycosyltransferase/peptidoglycan DD-transpeptidase MrcA [K05366; EC 2.4.99.28, 3.4.16.4]
pbpC (SSARUM_003779): (GenBank) penicillin-binding protein 1C [K05367; EC 2.4.99.28]
mrdA (SSARUM_001104): (GenBank) peptidoglycan DD-transpeptidase MrdA [K05515; EC 3.4.16.4]
mrdA (SSARUM_002291): (GenBank) penicillin-binding protein 2 [K05515; EC 3.4.16.4]
mrdB (SSARUM_001103): (GenBank) peptidoglycan glycosyltransferase MrdB [K05837; EC 2.4.99.28]
dacA (SSARUM_001101): (GenBank) D-alanyl-D-alanine carboxypeptidase DacA [K07258; EC 3.4.16.4]
SSARUM_001568: serine hydrolase [K07258; EC 3.4.16.4]
dacD (SSARUM_002538): (GenBank) serine-type D-Ala-D-Ala carboxypeptidase DacD [K07258; EC 3.4.16.4]
dacB (SSARUM_000374): (GenBank) serine-type D-Ala-D-Ala carboxypeptidase [K07259; EC 3.4.16.4, 3.4.21.-]
dacB (SSARUM_001055): (GenBank) D-alanyl-D-alanine carboxypeptidase/D-alanyl-D-alanine-endopeptidase [K07259; EC 3.4.16.4, 3.4.21.-]

The pathway described above: Peptidoglycan biosynthesis - Serratia sarumanii
KEGG pathway ssar00550
Class: Metabolism > Glycan biosynthesis and metabolism
